Organism: Solanum tuberosum
Source: PlantRegMap
Method: promoter scan with the factor's binding motif, no further support

Genes with the motif in their promoter (912):
DFR, LSM4, MLO, NR3, PGSC0003DMG400000077, PGSC0003DMG400000133, PGSC0003DMG400000151, PGSC0003DMG400000156, PGSC0003DMG400000189, PGSC0003DMG400000210, PGSC0003DMG400000298, PGSC0003DMG400000328, PGSC0003DMG400000356, PGSC0003DMG400000368, PGSC0003DMG400000403, PGSC0003DMG400000521, PGSC0003DMG400000545, PGSC0003DMG400000665, PGSC0003DMG400000677, PGSC0003DMG400000709, PGSC0003DMG400000729, PGSC0003DMG400000738, PGSC0003DMG400000863, PGSC0003DMG400000957, PGSC0003DMG400001048,
PGSC0003DMG400001089, PGSC0003DMG400001150, PGSC0003DMG400001157, PGSC0003DMG400001207, PGSC0003DMG400001368, PGSC0003DMG400001428, PGSC0003DMG400001436, PGSC0003DMG400001550, PGSC0003DMG400001558, PGSC0003DMG400001560, PGSC0003DMG400001602, PGSC0003DMG400001613, PGSC0003DMG400001644, PGSC0003DMG400001645, PGSC0003DMG400001887, PGSC0003DMG400001888, PGSC0003DMG400001949, PGSC0003DMG400002222, PGSC0003DMG400002261, PGSC0003DMG400002315, PGSC0003DMG400002401, PGSC0003DMG400002406, PGSC0003DMG400002427, PGSC0003DMG400002492, PGSC0003DMG400002527,
PGSC0003DMG400002539, PGSC0003DMG400002596, PGSC0003DMG400002639, PGSC0003DMG400002651, PGSC0003DMG400002787, PGSC0003DMG400002837, PGSC0003DMG400002867, PGSC0003DMG400003006, PGSC0003DMG400003007, PGSC0003DMG400003057, PGSC0003DMG400003260, PGSC0003DMG400003294, PGSC0003DMG400003309, PGSC0003DMG400003383, PGSC0003DMG400003554, PGSC0003DMG400003561, PGSC0003DMG400003751, PGSC0003DMG400003777, PGSC0003DMG400003790, PGSC0003DMG400003976, PGSC0003DMG400004058, PGSC0003DMG400004077, PGSC0003DMG400004111, PGSC0003DMG400004151, PGSC0003DMG400004159,
PGSC0003DMG400004167, PGSC0003DMG400004264, PGSC0003DMG400004272, PGSC0003DMG400004288, PGSC0003DMG400004366, PGSC0003DMG400004417, PGSC0003DMG400004477, PGSC0003DMG400004492, PGSC0003DMG400004653, PGSC0003DMG400004804, PGSC0003DMG400004875, PGSC0003DMG400004885, PGSC0003DMG400005001, PGSC0003DMG400005035, PGSC0003DMG400005173, PGSC0003DMG400005219, PGSC0003DMG400005260, PGSC0003DMG400005339, PGSC0003DMG400005354, PGSC0003DMG400005558, PGSC0003DMG400005666, PGSC0003DMG400005794, PGSC0003DMG400005807, PGSC0003DMG400005847, PGSC0003DMG400006028,
PGSC0003DMG400006032, PGSC0003DMG400006150, PGSC0003DMG400006214, PGSC0003DMG400006224, PGSC0003DMG400006295, PGSC0003DMG400006499, PGSC0003DMG400006627, PGSC0003DMG400006629, PGSC0003DMG400006630, PGSC0003DMG400006631, PGSC0003DMG400006636, PGSC0003DMG400006643, PGSC0003DMG400006659, PGSC0003DMG400006818, PGSC0003DMG400006820, PGSC0003DMG400006828, PGSC0003DMG400006856, PGSC0003DMG400006857, PGSC0003DMG400006964, PGSC0003DMG400006998, PGSC0003DMG400007071, PGSC0003DMG400007082, PGSC0003DMG400007084, PGSC0003DMG400007123, PGSC0003DMG400007405,
PGSC0003DMG400007416, PGSC0003DMG400007524, PGSC0003DMG400007590, PGSC0003DMG400007642, PGSC0003DMG400007716, PGSC0003DMG400007850, PGSC0003DMG400007979, PGSC0003DMG400007987, PGSC0003DMG400008088, PGSC0003DMG400008168, PGSC0003DMG400008200, PGSC0003DMG400008246, PGSC0003DMG400008318, PGSC0003DMG400008492, PGSC0003DMG400008539, PGSC0003DMG400008585, PGSC0003DMG400008617, PGSC0003DMG400008634, PGSC0003DMG400008691, PGSC0003DMG400008801, PGSC0003DMG400008817, PGSC0003DMG400008829, PGSC0003DMG400008847, PGSC0003DMG400008941, PGSC0003DMG400008982,
PGSC0003DMG400009002, PGSC0003DMG400009004, PGSC0003DMG400009021, PGSC0003DMG400009033, PGSC0003DMG400009072, PGSC0003DMG400009111, PGSC0003DMG400009139, PGSC0003DMG400009149, PGSC0003DMG400009223, PGSC0003DMG400009234, PGSC0003DMG400009245, PGSC0003DMG400009257, PGSC0003DMG400009262, PGSC0003DMG400009365, PGSC0003DMG400009390, PGSC0003DMG400009446, PGSC0003DMG400009530, PGSC0003DMG400009824, PGSC0003DMG400009900, PGSC0003DMG400009946, PGSC0003DMG400009968, PGSC0003DMG400009987, PGSC0003DMG400010021, PGSC0003DMG400010050, PGSC0003DMG400010065,
PGSC0003DMG400010115, PGSC0003DMG400010126, PGSC0003DMG400010250, PGSC0003DMG400010295, PGSC0003DMG400010427, PGSC0003DMG400010468, PGSC0003DMG400010518, PGSC0003DMG400010519, PGSC0003DMG400010612, PGSC0003DMG400010655, PGSC0003DMG400010792, PGSC0003DMG400010840, PGSC0003DMG400010912, PGSC0003DMG400010913, PGSC0003DMG400010986, PGSC0003DMG400011169, PGSC0003DMG400011209, PGSC0003DMG400011221, PGSC0003DMG400011243, PGSC0003DMG400011420, PGSC0003DMG400011560, PGSC0003DMG400011620, PGSC0003DMG400011777, PGSC0003DMG400011785, PGSC0003DMG400011786,
PGSC0003DMG400011902, PGSC0003DMG400011909, PGSC0003DMG400011989, PGSC0003DMG400012170, PGSC0003DMG400012205, PGSC0003DMG400012236, PGSC0003DMG400012328, PGSC0003DMG400012402, PGSC0003DMG400012422, PGSC0003DMG400012453, PGSC0003DMG400012517, PGSC0003DMG400012524, PGSC0003DMG400012546, PGSC0003DMG400012601, PGSC0003DMG400012628, PGSC0003DMG400012634, PGSC0003DMG400012641, PGSC0003DMG400012681, PGSC0003DMG400012780, PGSC0003DMG400012809, PGSC0003DMG400012816, PGSC0003DMG400012820, PGSC0003DMG400012857, PGSC0003DMG400012881, PGSC0003DMG400012894,
PGSC0003DMG400012953, PGSC0003DMG400012990, PGSC0003DMG400013071, PGSC0003DMG400013077, PGSC0003DMG400013098, PGSC0003DMG400013108, PGSC0003DMG400013132, PGSC0003DMG400013266, PGSC0003DMG400013367, PGSC0003DMG400013379, PGSC0003DMG400013402, PGSC0003DMG400013497, PGSC0003DMG400013525, PGSC0003DMG400013545, PGSC0003DMG400013549, PGSC0003DMG400013566, PGSC0003DMG400013614, PGSC0003DMG400013692, PGSC0003DMG400013834, PGSC0003DMG400013836, PGSC0003DMG400013912, PGSC0003DMG400014127, PGSC0003DMG400014145, PGSC0003DMG400014196, PGSC0003DMG400014372,
PGSC0003DMG400014411, PGSC0003DMG400014501, PGSC0003DMG400014567, PGSC0003DMG400014571, PGSC0003DMG400014596, PGSC0003DMG400014597, PGSC0003DMG400014646, PGSC0003DMG400014662, PGSC0003DMG400014672, PGSC0003DMG400014930, PGSC0003DMG400014936, PGSC0003DMG400015112, PGSC0003DMG400015164, PGSC0003DMG400015220, PGSC0003DMG400015233, PGSC0003DMG400015331, PGSC0003DMG400015372, PGSC0003DMG400015598, PGSC0003DMG400015685, PGSC0003DMG400015856, PGSC0003DMG400015911, PGSC0003DMG400016164, PGSC0003DMG400016220, PGSC0003DMG400016235, PGSC0003DMG400016298,
PGSC0003DMG400016337, PGSC0003DMG400016347, PGSC0003DMG400016379, PGSC0003DMG400016406, PGSC0003DMG400016420, PGSC0003DMG400016442, PGSC0003DMG400016605, PGSC0003DMG400016651, PGSC0003DMG400016654, PGSC0003DMG400016728, PGSC0003DMG400016739, PGSC0003DMG400016768, PGSC0003DMG400017069, PGSC0003DMG400017152, PGSC0003DMG400017171, PGSC0003DMG400017314, PGSC0003DMG400017421, PGSC0003DMG400017472, PGSC0003DMG400017529, PGSC0003DMG400017723, PGSC0003DMG400018115, PGSC0003DMG400018235, PGSC0003DMG400018262, PGSC0003DMG400018269, PGSC0003DMG400018276,
PGSC0003DMG400018306, PGSC0003DMG400018307, PGSC0003DMG400018323, PGSC0003DMG400018339, PGSC0003DMG400018396, PGSC0003DMG400018433, PGSC0003DMG400018499, PGSC0003DMG400018525, PGSC0003DMG400018527, PGSC0003DMG400018542, PGSC0003DMG400018570, PGSC0003DMG400018614, PGSC0003DMG400018653, PGSC0003DMG400018687, PGSC0003DMG400018788, PGSC0003DMG400018813, PGSC0003DMG400018949, PGSC0003DMG400018987, PGSC0003DMG400019004, PGSC0003DMG400019108, PGSC0003DMG400019125, PGSC0003DMG400019134, PGSC0003DMG400019150, PGSC0003DMG400019196, PGSC0003DMG400019203,
PGSC0003DMG400019214, PGSC0003DMG400019288, PGSC0003DMG400019398, PGSC0003DMG400019424, PGSC0003DMG400019529, PGSC0003DMG400019816, PGSC0003DMG400019853, PGSC0003DMG400019900, PGSC0003DMG400019956, PGSC0003DMG400019987, PGSC0003DMG400020054, PGSC0003DMG400020107, PGSC0003DMG400020139, PGSC0003DMG400020241, PGSC0003DMG400020259, PGSC0003DMG400020261, PGSC0003DMG400020318, PGSC0003DMG400020401, PGSC0003DMG400020476, PGSC0003DMG400020541, PGSC0003DMG400020542, PGSC0003DMG400020667, PGSC0003DMG400020785, PGSC0003DMG400020868, PGSC0003DMG400021210,
PGSC0003DMG400021212, PGSC0003DMG400021313, PGSC0003DMG400021341, PGSC0003DMG400021355, PGSC0003DMG400021433, PGSC0003DMG400021442, PGSC0003DMG400021529, PGSC0003DMG400021530, PGSC0003DMG400021568, PGSC0003DMG400021664, PGSC0003DMG400021797, PGSC0003DMG400021818, PGSC0003DMG400021825, PGSC0003DMG400021828, PGSC0003DMG400022049, PGSC0003DMG400022063, PGSC0003DMG400022126, PGSC0003DMG400022160, PGSC0003DMG400022216, PGSC0003DMG400022344, PGSC0003DMG400022376, PGSC0003DMG400022418, PGSC0003DMG400022425, PGSC0003DMG400022488, PGSC0003DMG400022520,
PGSC0003DMG400022546, PGSC0003DMG400022547, PGSC0003DMG400022655, PGSC0003DMG400022820, PGSC0003DMG400022844, PGSC0003DMG400022887, PGSC0003DMG400022960, PGSC0003DMG400023037, PGSC0003DMG400023085, PGSC0003DMG400023108, PGSC0003DMG400023521, PGSC0003DMG400023690, PGSC0003DMG400023740, PGSC0003DMG400023801, PGSC0003DMG400023834, PGSC0003DMG400023843, PGSC0003DMG400023882, PGSC0003DMG400023893, PGSC0003DMG400023895, PGSC0003DMG400023911, PGSC0003DMG400023945, PGSC0003DMG400023981, PGSC0003DMG400023983, PGSC0003DMG400023995, PGSC0003DMG400024022,
PGSC0003DMG400024208, PGSC0003DMG400024240, PGSC0003DMG400024271, PGSC0003DMG400024297, PGSC0003DMG400024347, PGSC0003DMG400024494, PGSC0003DMG400024676, PGSC0003DMG400024704, PGSC0003DMG400024711, PGSC0003DMG400024780, PGSC0003DMG400024898, PGSC0003DMG400024948, PGSC0003DMG400024978, PGSC0003DMG400024993, PGSC0003DMG400025129, PGSC0003DMG400025134, PGSC0003DMG400025173, PGSC0003DMG400025253, PGSC0003DMG400025371, PGSC0003DMG400025379, PGSC0003DMG400025381, PGSC0003DMG400025407, PGSC0003DMG400025622, PGSC0003DMG400025746, PGSC0003DMG400025877,
PGSC0003DMG400025880, PGSC0003DMG400025882, PGSC0003DMG400025961, PGSC0003DMG400025990, PGSC0003DMG400026059, PGSC0003DMG400026113, PGSC0003DMG400026148, PGSC0003DMG400026181, PGSC0003DMG400026263, PGSC0003DMG400026326, PGSC0003DMG400026335, PGSC0003DMG400026385, PGSC0003DMG400026425, PGSC0003DMG400026472, PGSC0003DMG400026567, PGSC0003DMG400026594, PGSC0003DMG400026667, PGSC0003DMG400026865, PGSC0003DMG400026902, PGSC0003DMG400026968, PGSC0003DMG400027024, PGSC0003DMG400027046, PGSC0003DMG400027097, PGSC0003DMG400027130, PGSC0003DMG400027149,
PGSC0003DMG400027154, PGSC0003DMG400027178, PGSC0003DMG400027224, PGSC0003DMG400027317, PGSC0003DMG400027381, PGSC0003DMG400027428, PGSC0003DMG400027450, PGSC0003DMG400027457, PGSC0003DMG400027475, PGSC0003DMG400027543, PGSC0003DMG400027591, PGSC0003DMG400027638, PGSC0003DMG400027764, PGSC0003DMG400027803, PGSC0003DMG400027809, PGSC0003DMG400027941, PGSC0003DMG400028088, PGSC0003DMG400028185, PGSC0003DMG400028240, PGSC0003DMG400028270, PGSC0003DMG400028405, PGSC0003DMG400028575, PGSC0003DMG400028580, PGSC0003DMG400028643, PGSC0003DMG400028669,
PGSC0003DMG400028725, PGSC0003DMG400028946, PGSC0003DMG400029149, PGSC0003DMG400029157, PGSC0003DMG400029169, PGSC0003DMG400029438, PGSC0003DMG400029450, PGSC0003DMG400029488, PGSC0003DMG400029524, PGSC0003DMG400029547, PGSC0003DMG400029607, PGSC0003DMG400029793, PGSC0003DMG400029799, PGSC0003DMG400029857, PGSC0003DMG400029929, PGSC0003DMG400029950, PGSC0003DMG400030020, PGSC0003DMG400030037, PGSC0003DMG400030095, PGSC0003DMG400030221, PGSC0003DMG400030251, PGSC0003DMG400030261, PGSC0003DMG400030357, PGSC0003DMG400030373, PGSC0003DMG400030413,
PGSC0003DMG400030416, PGSC0003DMG400030422, PGSC0003DMG400030473, PGSC0003DMG400030542, PGSC0003DMG400030593, PGSC0003DMG400030705, PGSC0003DMG400030803, PGSC0003DMG400030901, PGSC0003DMG400031137, PGSC0003DMG400031156, PGSC0003DMG400031262, PGSC0003DMG400031834, PGSC0003DMG400032277, PGSC0003DMG400033033, PGSC0003DMG400033044, PGSC0003DMG400033063, PGSC0003DMG400033642, PGSC0003DMG400033879, PGSC0003DMG400033885, PGSC0003DMG400034102, PGSC0003DMG400034338, PGSC0003DMG400034383, PGSC0003DMG400034427, PGSC0003DMG400034453, PGSC0003DMG400034464,
PGSC0003DMG400034520, PGSC0003DMG400034558, PGSC0003DMG400034623, PGSC0003DMG400034632, PGSC0003DMG400034664, PGSC0003DMG400034686, PGSC0003DMG400034770, PGSC0003DMG400034776, PGSC0003DMG400034822, PGSC0003DMG400034853, PGSC0003DMG400034859, PGSC0003DMG400034873, PGSC0003DMG400034960, PGSC0003DMG400035050, PGSC0003DMG400035147, PGSC0003DMG400035175, PGSC0003DMG400035202, PGSC0003DMG400035205, PGSC0003DMG400035237, PGSC0003DMG400035244, PGSC0003DMG400035295, PGSC0003DMG400035349, PGSC0003DMG400035350, PGSC0003DMG400035475, PGSC0003DMG400035529,
PGSC0003DMG400035669, PGSC0003DMG400035674, PGSC0003DMG400035730, PGSC0003DMG400035765, PGSC0003DMG400035898, PGSC0003DMG400035904, PGSC0003DMG400035933, PGSC0003DMG400035977, PGSC0003DMG400035980, PGSC0003DMG400036025, PGSC0003DMG400036033, PGSC0003DMG400036117, PGSC0003DMG400036192, PGSC0003DMG400036245, PGSC0003DMG400036346, PGSC0003DMG400036352, PGSC0003DMG400036472, PGSC0003DMG400036687, PGSC0003DMG400036693, PGSC0003DMG400036765, PGSC0003DMG400036766, PGSC0003DMG400036792, PGSC0003DMG400036840, PGSC0003DMG400036863, PGSC0003DMG400036913,
PGSC0003DMG400036936, PGSC0003DMG400036961, PGSC0003DMG400036991, PGSC0003DMG400037047, PGSC0003DMG400037068, PGSC0003DMG400037122, PGSC0003DMG400037147, PGSC0003DMG400037261, PGSC0003DMG400037272, PGSC0003DMG400037284, PGSC0003DMG400037291, PGSC0003DMG400037308, PGSC0003DMG400037314, PGSC0003DMG400037337, PGSC0003DMG400037360, PGSC0003DMG400037539, PGSC0003DMG400037654, PGSC0003DMG400037685, PGSC0003DMG400037689, PGSC0003DMG400037715, PGSC0003DMG400037735, PGSC0003DMG400037758, PGSC0003DMG400037762, PGSC0003DMG400037784, PGSC0003DMG400037805,
PGSC0003DMG400037808, PGSC0003DMG400037822, PGSC0003DMG400037931, PGSC0003DMG400038019, PGSC0003DMG400038059, PGSC0003DMG400038089, PGSC0003DMG400038105, PGSC0003DMG400038119, PGSC0003DMG400038199, PGSC0003DMG400038276, PGSC0003DMG400038383, PGSC0003DMG400038407, PGSC0003DMG400038453, PGSC0003DMG400038471, PGSC0003DMG400038500, PGSC0003DMG400038559, PGSC0003DMG400038561, PGSC0003DMG400038596, PGSC0003DMG400038614, PGSC0003DMG400038632, PGSC0003DMG400038656, PGSC0003DMG400038715, PGSC0003DMG400038764, PGSC0003DMG400038783, PGSC0003DMG400038816,
PGSC0003DMG400038844, PGSC0003DMG400038860, PGSC0003DMG400038875, PGSC0003DMG400038917, PGSC0003DMG400038928, PGSC0003DMG400039012, PGSC0003DMG400039042, PGSC0003DMG400039062, PGSC0003DMG400039186, PGSC0003DMG400039189, PGSC0003DMG400039200, PGSC0003DMG400039215, PGSC0003DMG400039254, PGSC0003DMG400039270, PGSC0003DMG400039309, PGSC0003DMG400039350, PGSC0003DMG400039388, PGSC0003DMG400039450, PGSC0003DMG400039481, PGSC0003DMG400039554, PGSC0003DMG400039581, PGSC0003DMG400039662, PGSC0003DMG400039675, PGSC0003DMG400039746, PGSC0003DMG400039811,
PGSC0003DMG400039833, PGSC0003DMG400039916, PGSC0003DMG400039954, PGSC0003DMG400040003, PGSC0003DMG400040038, PGSC0003DMG400040061, PGSC0003DMG400040067, PGSC0003DMG400040093, PGSC0003DMG400040134, PGSC0003DMG400040213, PGSC0003DMG400040250, PGSC0003DMG400040326, PGSC0003DMG400040353, PGSC0003DMG400040360, PGSC0003DMG400040383, PGSC0003DMG400040440, PGSC0003DMG400040477, PGSC0003DMG400040488, PGSC0003DMG400040494, PGSC0003DMG400040503, PGSC0003DMG400040562, PGSC0003DMG400040592, PGSC0003DMG400040691, PGSC0003DMG400040697, PGSC0003DMG400040785,
PGSC0003DMG400040814, PGSC0003DMG400040828, PGSC0003DMG400040921, PGSC0003DMG400041006, PGSC0003DMG400041044, PGSC0003DMG400041143, PGSC0003DMG400041193, PGSC0003DMG400041227, PGSC0003DMG400041233, PGSC0003DMG400041318, PGSC0003DMG400041327, PGSC0003DMG400041385, PGSC0003DMG400041482, PGSC0003DMG400041495, PGSC0003DMG400041499, PGSC0003DMG400041506, PGSC0003DMG400041528, PGSC0003DMG400041550, PGSC0003DMG400041593, PGSC0003DMG400041605, PGSC0003DMG400041652, PGSC0003DMG400041718, PGSC0003DMG400041779, PGSC0003DMG400041805, PGSC0003DMG400041814,
PGSC0003DMG400041830, PGSC0003DMG400041908, PGSC0003DMG400041944, PGSC0003DMG400042043, PGSC0003DMG400042056, PGSC0003DMG400042119, PGSC0003DMG400042170, PGSC0003DMG400042184, PGSC0003DMG400042258, PGSC0003DMG400042332, PGSC0003DMG400042337, PGSC0003DMG400042436, PGSC0003DMG400042444, PGSC0003DMG400042526, PGSC0003DMG400042702, PGSC0003DMG400042846, PGSC0003DMG400042913, PGSC0003DMG400042980, PGSC0003DMG400043044, PGSC0003DMG400043050, PGSC0003DMG400043066, PGSC0003DMG400043093, PGSC0003DMG400043124, PGSC0003DMG400043151, PGSC0003DMG400043277,
PGSC0003DMG400043302, PGSC0003DMG400043396, PGSC0003DMG400043425, PGSC0003DMG400043458, PGSC0003DMG400043477, PGSC0003DMG400043533, PGSC0003DMG400043543, PGSC0003DMG400043587, PGSC0003DMG400043736, PGSC0003DMG400043777, PGSC0003DMG400043829, PGSC0003DMG400043837, PGSC0003DMG400043848, PGSC0003DMG400043878, PGSC0003DMG400043906, PGSC0003DMG400043980, PGSC0003DMG400043986, PGSC0003DMG400044058, PGSC0003DMG400044186, PGSC0003DMG400044249, PGSC0003DMG400044291, PGSC0003DMG400044340, PGSC0003DMG400044350, PGSC0003DMG400044400, PGSC0003DMG400044484,
PGSC0003DMG400044548, PGSC0003DMG400044553, PGSC0003DMG400044560, PGSC0003DMG400044601, PGSC0003DMG400044635, PGSC0003DMG400044646, PGSC0003DMG400044668, PGSC0003DMG400044676, PGSC0003DMG400044786, PGSC0003DMG400044789, PGSC0003DMG400044846, PGSC0003DMG400044868, PGSC0003DMG400044883, PGSC0003DMG400044921, PGSC0003DMG400044939, PGSC0003DMG400044960, PGSC0003DMG400044963, PGSC0003DMG400044994, PGSC0003DMG400045011, PGSC0003DMG400045032, PGSC0003DMG400045065, PGSC0003DMG400045144, PGSC0003DMG400045310, PGSC0003DMG400045434, PGSC0003DMG400045444,
PGSC0003DMG400045460, PGSC0003DMG400045489, PGSC0003DMG400045530, PGSC0003DMG400045540, PGSC0003DMG400045589, PGSC0003DMG400045592, PGSC0003DMG400045616, PGSC0003DMG400045648, PGSC0003DMG400045660, PGSC0003DMG400045718, PGSC0003DMG400045932, PGSC0003DMG400045946, PGSC0003DMG400045964, PGSC0003DMG400045966, PGSC0003DMG400046017, PGSC0003DMG400046034, PGSC0003DMG400046074, PGSC0003DMG400046088, PGSC0003DMG400046130, PGSC0003DMG400046143, PGSC0003DMG400046178, PGSC0003DMG400046182, PGSC0003DMG400046196, PGSC0003DMG400046200, PGSC0003DMG400046206,
PGSC0003DMG400046293, PGSC0003DMG400046346, PGSC0003DMG400046356, PGSC0003DMG400046382, PGSC0003DMG400046392, PGSC0003DMG400046396, PGSC0003DMG400046397, PGSC0003DMG400046417, PGSC0003DMG400046489, PGSC0003DMG400046648, PGSC0003DMG400046656, PGSC0003DMG400046660, PGSC0003DMG400046675, PGSC0003DMG400046678, PGSC0003DMG400046712, PGSC0003DMG400046866, PGSC0003DMG400046924, PGSC0003DMG400046977, PGSC0003DMG400047032, PGSC0003DMG400047040, PGSC0003DMG400047056, PGSC0003DMG400047071, PGSC0003DMG400047078, PGSC0003DMG400047096, PGSC0003DMG400047104,
PGSC0003DMG400047163, PGSC0003DMG400047189, PGSC0003DMG400047275, PGSC0003DMG400047279, PGSC0003DMG400047311, PGSC0003DMG400047312, PGSC0003DMG400047334, PGSC0003DMG401000007, PGSC0003DMG401001984, PGSC0003DMG401002421, PGSC0003DMG401003179, PGSC0003DMG401004023, PGSC0003DMG401004219, PGSC0003DMG401004867, PGSC0003DMG401006174, PGSC0003DMG401006664, PGSC0003DMG401007686, PGSC0003DMG401008010, PGSC0003DMG401008987, PGSC0003DMG401009425, PGSC0003DMG401010686, PGSC0003DMG401010693, PGSC0003DMG401011656, PGSC0003DMG401012062, PGSC0003DMG401012435,
PGSC0003DMG401013639, PGSC0003DMG401015074, PGSC0003DMG401015244, PGSC0003DMG401015686, PGSC0003DMG401015891, PGSC0003DMG401019151, PGSC0003DMG401020784, PGSC0003DMG401021357, PGSC0003DMG401021955, PGSC0003DMG401023186, PGSC0003DMG401023454, PGSC0003DMG401023631, PGSC0003DMG401023760, PGSC0003DMG401023844, PGSC0003DMG401024510, PGSC0003DMG401024702, PGSC0003DMG401028319, PGSC0003DMG401028328, PGSC0003DMG401028727, PGSC0003DMG401029949, PGSC0003DMG401031434, PGSC0003DMG402000056, PGSC0003DMG402000722, PGSC0003DMG402000895, PGSC0003DMG402001159,
PGSC0003DMG402002349, PGSC0003DMG402002925, PGSC0003DMG402003646, PGSC0003DMG402003983, PGSC0003DMG402005337, PGSC0003DMG402005999, PGSC0003DMG402006676, PGSC0003DMG402007021, PGSC0003DMG402007686, PGSC0003DMG402008010, PGSC0003DMG402011586, PGSC0003DMG402012456, PGSC0003DMG402013921, PGSC0003DMG402017590, PGSC0003DMG402018740, PGSC0003DMG402019700, PGSC0003DMG402021193, PGSC0003DMG402021841, PGSC0003DMG402022455, PGSC0003DMG402023844, PGSC0003DMG402023845, PGSC0003DMG402023851, PGSC0003DMG402024041, PGSC0003DMG402024742, PGSC0003DMG402025107,
PGSC0003DMG402025892, PGSC0003DMG402026149, PGSC0003DMG402026272, PGSC0003DMG402026390, PGSC0003DMG402028565, PGSC0003DMG402028796, PGSC0003DMG402029997, PGSC0003DMG403016981, PGSC0003DMG403019668, PPS7, RANGAP1, UCP

Regulon: PGSC0003DMG400016363 targets
